Molybdopterin biosynthesis in Kurthia sibirica

Class: Cofactor biosynthesis. Proteins placed by automatic annotation (unreviewed entries).

Member: molybdopterin molybdotransferase (EC 2.10.1.1). Genes: DEX24_10265 (A0A2U3AKN9)
  adenylyl-molybdopterin + molybdate = Mo-molybdopterin + AMP + H(+) [RHEA:35047]
Member: GTP 3',8-cyclase (EC 4.1.99.22). Genes: moaA (DEX24_10295, A0A2U3AKU7)
  GTP + AH2 + S-adenosyl-L-methionine = (8S)-3',8-cyclo-7,8-dihydroguanosine 5'-triphosphate + 5'-deoxyadenosine + L-methionine + A + H(+) [RHEA:49576]
Member: cyclic pyranopterin monophosphate synthase (EC 4.6.1.17). Genes: moaC (DEX24_10285, A0A2U3AKT1)
  (8S)-3',8-cyclo-7,8-dihydroguanosine 5'-triphosphate = cyclic pyranopterin phosphate + diphosphate [RHEA:49580]
Other members. Genes: moaD (DEX24_10250, A0A2U3AKS3), DEX24_10275 (A0A2U3AKS6)
